1965230.3 (emmamglass/ProbioticsAndWomensHealth): Exchange and demand reactions
Organism: Saezia sanguinis
47 reactions.

Boundary reactions, extracellular, both ways: Pyridoxol; Nicotinamide; L-Proline; Nitrite; Adenosine; Thiamin; L-Methionine; Trithionate; L-Phenylalanine; L-Histidine; Mn2+; K+; Na+; L-Valine; Folate; L-Tyrosine; PAN; Riboflavin; BIOT; Cl-; Phosphate; Co2+; L-Glutamate; L-Tryptophan; Deoxycytidine; Fe2+; D-Fructose; Nitrate; Mg; Ca2+; L-Leucine; H2O; H+; Menaquinol 8; L-Alanine; L-Arginine; L-Asparagine; L-Aspartate; L-Cysteine; L-Glutamine; Glycine; L-Isoleucine; L-Lysine; L-Serine; L-Threonine; D-Glucose.
Boundary reactions, cytosol, leaves the system: Biomass.